One subsystem of EMBL GEMs Brevibacillus massiliensis, a genome-scale metabolic model of Brevibacillus massiliensis: 7 reactions and 7 genes.
The model file names no subsystems; reactions are grouped by the subsystem or pathway that their identifiers have in BiGG, VMH, KEGG or MetaCyc, so a group may be only a fragment of its pathway.

reaction | equation | compartment | EC | gene rule | PMID
Isocitrate lyase | Isocitrate -> Glyoxylate + Succinate | cytosol | 4.1.3.1 | WP_019122189.1 | -
Malate synthase | Acetyl-CoA + Glyoxylate + H2O -> Coenzyme A + H+ + L-Malate | cytosol | 2.3.3.9 | WP_019123387.1 | -
Malic enzyme (NAD) | L-Malate + Nicotinamide adenine dinucleotide -> CO2 + Nicotinamide adenine dinucleotide - reduced + Pyruvate | cytosol | 1.1.1.39 | WP_026074445.1 | -
Malic enzyme (NADP) | L-Malate + Nicotinamide adenine dinucleotide phosphate -> CO2 + Nicotinamide adenine dinucleotide phosphate - reduced + Pyruvate | cytosol | 1.1.1.40 | WP_026074445.1 | -
Inorganic diphosphatase | H2O + Diphosphate -> H+ + 2 Phosphate | cytosol | 3.6.1.1 | WP_019121189.1 or WP_019121934.1 or WP_019122926.1 | -
Inorganic triphosphatase | H2O + Inorganic triphosphate -> H+ + Phosphate + Diphosphate | cytosol | 3.6.1.25 | WP_019121189.1 | -
Phosphoenolpyruvate carboxykinase | ATP + Oxaloacetate -> ADP + CO2 + Phosphoenolpyruvate | cytosol | 4.1.1.49 | WP_019121387.1 | -

Genes: WP_019122189.1, WP_019123387.1, WP_026074445.1, WP_019121189.1, WP_019121934.1, WP_019122926.1, WP_019121387.1

Subsystem: Anaplerotic Reactions